Organism: Actinidia chinensis

Inferred computationally, by protein orthology, from the curated rice pathway; names of forms and residue numbers follow that pathway's proteins.

Steps, following the curated links (steps without a link are placed after those that make their inputs):

Step 1: aspartate kinase
Reaction: L-Asp + ATP → L-aspartyl-4-phosphate + ADP
Compartment: cytosol
Catalyst: aspartate kinase, aspartate kinase activity (EC 2.7.2.4)
Where:
  L-Asp = L-aspartate(1-)
  L-aspartyl-4-phosphate = 4-phospho-L-aspartic acid
  aspartate kinase = any of Homologues of aspartokinase (LOC_OS03G63330.1), Homologues of bifunctional aspartokinase/homoserine dehydrogenase (LOC_OS08G25390.1)
  Homologues of aspartokinase (LOC_OS03G63330.1) = any of CEY00_Acc04388, CEY00_Acc14328, CEY00_Acc02529
  Homologues of bifunctional aspartokinase/homoserine dehydrogenase (LOC_OS08G25390.1) = any of CEY00_Acc00759, CEY00_Acc10118
Leads to: step 2

Step 2: aspartate-semialdehyde dehydrogenase
Reaction: L-aspartyl-4-phosphate + NADPH + H+ → L-aspartate-semialdehyde + NADP+ + Pi
Compartment: cytosol
Catalyst: Homologues of semialdehyde dehydrogenase (LOC_OS03G42110.1), aspartate-semialdehyde dehydrogenase (NADP+) activity (EC 1.2.1.11)
Where:
  L-aspartate-semialdehyde = L-aspartic 4-semialdehyde
  Homologues of semialdehyde dehydrogenase (LOC_OS03G42110.1) = any of CEY00_Acc11202, CEY00_Acc07367
Leads to: step 3
Leads on, in another pathway, to: homoserine dehydrogenase

Step 3: dihydrodipicolinate synthase
Reaction: L-aspartate-semialdehyde + PYR → L-2,3-dihydrodipicolinate + 2 H2O
Compartment: cytosol
Catalyst: Homologues of dihydrodipicolinate synthase (LOC_OS04G48540.1), 4-hydroxy-tetrahydrodipicolinate synthase activity (EC 4.3.3.7)
Where:
  PYR = pyruvate
  L-2,3-dihydrodipicolinate = (S)-2,3-dihydrodipicolinic acid
  Homologues of dihydrodipicolinate synthase (LOC_OS04G48540.1) = any of CEY00_Acc16091, CEY00_Acc16025
Leads to: step 4
Leads on, in another pathway, to: dihydrodipicolinate reductase plastidic

Step 4: dihydrodipicolinate reductase
Reaction: L-2,3-dihydrodipicolinate + NAD(P)H + H+ → tetrahydrodipicolinate + NAD(P)+
Compartment: cytosol
Catalyst: dihydrodipicolinate reductase, 4-hydroxy-tetrahydrodipicolinate reductase activity (EC 1.17.1.8)
Where:
  NAD(P)H = any of NADH, NADPH
  tetrahydrodipicolinate = (S)-2,3,4,5-tetrahydrodipicolinate(2-)
  NAD(P)+ = any of NAD+, NADP+
  dihydrodipicolinate reductase = any of CEY00_Acc28020, Homologues of semialdehyde dehydrogenase (LOC_OS03G42110.1), Homologues of dihydrodipicolinate reductase (LOC_OS02G24020.1), Homologues of uncharacterized protein ycf39 (LOC_OS08G44000.1), Homologues of glyceraldehyde-3-phosphate dehydrogenase (LOC_OS04G40950.1), Homologues of glyceraldehyde-3-phosphate dehydrogenase (LOC_OS06G45590.1), Homologues of glyceraldehyde-3-phosphate dehydrogenase (LOC_OS08G03290.1)
  Homologues of dihydrodipicolinate reductase (LOC_OS02G24020.1) = any of CEY00_Acc24982, CEY00_Acc29165, CEY00_Acc01964
  Homologues of uncharacterized protein ycf39 (LOC_OS08G44000.1) = any of CEY00_Acc07179, CEY00_Acc10856
  Homologues of glyceraldehyde-3-phosphate dehydrogenase (LOC_OS04G40950.1) = any of CEY00_Acc18050, CEY00_Acc29705, CEY00_Acc05600, CEY00_Acc30558, CEY00_Acc08230, CEY00_Acc14266, CEY00_Acc32767, CEY00_Acc22057
  Homologues of glyceraldehyde-3-phosphate dehydrogenase (LOC_OS06G45590.1) = any of CEY00_Acc33499, CEY00_Acc18827, CEY00_Acc26268, CEY00_Acc21563
  Homologues of glyceraldehyde-3-phosphate dehydrogenase (LOC_OS08G03290.1) = any of CEY00_Acc18050, CEY00_Acc29705, CEY00_Acc32767, CEY00_Acc05600, CEY00_Acc30558, CEY00_Acc08230, CEY00_Acc14266, CEY00_Acc22057
Leads on, in another pathway, to: diaminopimelate aminotransferase plastidic

Step 5: diaminopimelate decarboxylase
Reaction: meso-diaminopimelate → CO2 + L-Lys
Compartment: cytosol
Catalyst: CEY00_Acc07063, diaminopimelate decarboxylase activity (EC 4.1.1.20)
Where:
  meso-diaminopimelate = meso-2,6-diaminopimelic acid
  L-Lys = L-lysinium(1+)

Members (28): CEY00_Acc00759, CEY00_Acc01964, CEY00_Acc02529, CEY00_Acc04388, CEY00_Acc05600, CEY00_Acc07063, CEY00_Acc07179, CEY00_Acc07367, CEY00_Acc08230, CEY00_Acc10118, CEY00_Acc10856, CEY00_Acc11202, CEY00_Acc14266, CEY00_Acc14328, CEY00_Acc16025, CEY00_Acc16091, CEY00_Acc18050, CEY00_Acc18827, CEY00_Acc21563, CEY00_Acc22057, CEY00_Acc24982, CEY00_Acc26268, CEY00_Acc28020, CEY00_Acc29165, CEY00_Acc29705, CEY00_Acc30558, CEY00_Acc32767, CEY00_Acc33499

These steps make up the pathway: Lysine biosynthesis II
Plant Reactome R-ACH-1119283; GO: obsolete L-lysine biosynthetic process via diaminopimelate and L-2-acetamido-6-oxoheptanedioate (GO:0033360)

Part of: Amino acid biosynthesis